UDP-N-acetyl-alpha-D-glucosamine biosynthesis in Thermococcus gorgonarius

Class: Nucleotide-sugar biosynthesis. Proteins placed by automatic annotation (unreviewed entries).

Sub-pathway: UDP-N-acetyl-alpha-D-glucosamine from N-acetyl-alpha-D-glucosamine 1-phosphate
Step 1 of 1: UDP-N-acetylglucosamine diphosphorylase (EC 2.7.7.23); glucosamine-1-phosphate N-acetyltransferase (EC 2.3.1.157). Genes: A3K92_03495 (A0A2Z2M9P3)
  N-acetyl-alpha-D-glucosamine 1-phosphate + UTP + H(+) = UDP-N-acetyl-alpha-D-glucosamine + diphosphate [RHEA:13509]
  alpha-D-glucosamine 1-phosphate + acetyl-CoA = N-acetyl-alpha-D-glucosamine 1-phosphate + CoA + H(+) [RHEA:13725]
